A KEGG organism pathway
Organism: Pseudomonas lijiangensis (Prokaryotes > Bacteria > other Gammaproteobacteria > Pseudomonas)
Derived from the reference map by orthology, which does not show that the pathway is active here.

Genes
* fliE (KQP88_24965): flagellar hook-basal body complex protein FliE [K02408]
* fliE (KQP88_15920): flagellar hook-basal body complex protein FliE [K02408]
* fliF (KQP88_24960): flagellar M-ring protein FliF [K02409]
* fliF (KQP88_15915): flagellar M-ring protein FliF [K02409]
* fliG (KQP88_24955): flagellar motor switch protein FliG [K02410]
* fliG (KQP88_15910): flagellar motor switch protein FliG [K02410]
* KQP88_24950: flagellar assembly protein FliH [K02411]
* fliH (KQP88_15905): flagellar assembly protein FliH [K02411]
* fliI (KQP88_24945): flagellar protein export ATPase FliI [K02412; EC 7.4.2.8]
* fliI (KQP88_15900): flagellar protein export ATPase FliI [K02412; EC 7.4.2.8]
* fliJ (KQP88_24940): flagellar export protein FliJ [K02413]
* fliJ (KQP88_15895): flagella biosynthesis chaperone FliJ [K02413]
* KQP88_15875: flagellar hook-length control protein FliK [K02414]
* fliL (KQP88_24930): flagellar basal body-associated protein FliL [K02415]
* fliL (KQP88_01205): flagellar basal body-associated protein FliL [K02415]
* fliL (KQP88_15870): flagellar basal body-associated protein FliL [K02415]
* fliM (KQP88_24925): flagellar motor switch protein FliM [K02416]
* fliM (KQP88_15865): flagellar motor switch protein FliM [K02416]
* fliN (KQP88_24920): flagellar motor switch protein FliN [K02417]
* fliN (KQP88_15860): flagellar motor switch protein FliN [K02417]
* fliO (KQP88_24915): flagellar biosynthetic protein FliO [K02418]
* fliO (KQP88_15855): flagellar biosynthetic protein FliO [K02418]
* fliP (KQP88_24910): flagellar type III secretion system pore protein FliP [K02419]
* fliP (KQP88_15850): flagellar type III secretion system pore protein FliP [K02419]
* fliQ (KQP88_24905): flagellar biosynthesis protein FliQ [K02420]
* KQP88_15845: flagellar biosynthetic protein FliQ [K02420]
* fliR (KQP88_24900): flagellar biosynthetic protein FliR [K02421]
* fliR (KQP88_15840): flagellar type III secretion system protein FliR [K02421]
* KQP88_04515: flagellar protein FlhE [K03516]
* flhA (KQP88_25010): flagellar biosynthesis protein FlhA [K02400]
* flhA (KQP88_15830): flagellar biosynthesis protein FlhA [K02400]
* flhB (KQP88_25005): flagellar type III secretion system protein FlhB [K02401]
* flhB (KQP88_15835): flagellar biosynthesis protein FlhB [K02401]
* flgA (KQP88_24840): flagellar basal body P-ring formation chaperone FlgA [K02386]
* flgA (KQP88_16075): flagellar basal body P-ring formation protein FlgA [K02386]
* flgB (KQP88_24845): flagellar basal body rod protein FlgB [K02387]
* flgB (KQP88_16035): flagellar basal body rod protein FlgB [K02387]
* flgC (KQP88_24850): flagellar basal body rod protein FlgC [K02388]
* flgC (KQP88_16030): flagellar basal body rod protein FlgC [K02388]
* KQP88_24855: flagellar hook assembly protein FlgD [K02389]
* flgD (KQP88_16025): flagellar hook assembly protein FlgD [K02389]
* KQP88_24860: flagellar hook protein FlgE [K02390]
* flgE (KQP88_16020): flagellar hook protein FlgE [K02390]
* KQP88_24865: flagellar basal body rod protein FlgF [K02391]
* KQP88_16010: flagellar basal body rod protein FlgF [K02391]
* flgG (KQP88_24870): flagellar basal-body rod protein FlgG [K02392]
* flgG (KQP88_16005): flagellar basal-body rod protein FlgG [K02392]
* KQP88_24875: flagellar basal body L-ring protein FlgH [K02393]
* flgH (KQP88_16000): flagellar basal body L-ring protein FlgH [K02393]
* KQP88_24880: flagellar basal body P-ring protein FlgI [K02394]
* KQP88_15995: flagellar basal body P-ring protein FlgI [K02394]
* flgJ (KQP88_24885): flagellar assembly peptidoglycan hydrolase FlgJ [K02395]
* flgJ (KQP88_15990): flagellar assembly peptidoglycan hydrolase FlgJ [K02395]
* flgK (KQP88_24890): flagellar hook-associated protein FlgK [K02396]
* flgK (KQP88_15985): flagellar hook-associated protein FlgK [K02396]
* flgL (KQP88_24895): flagellar hook-associated protein FlgL [K02397]
* KQP88_15980: flagellar hook-associated protein 3 [K02397]
* KQP88_18770: OmpA family protein [K21218]
* KQP88_25040: FliC/FljB family flagellin [K02406]
* KQP88_15960: flagellin FliC [K02406]
* fliD (KQP88_24970): flagellar filament capping protein FliD [K02407]
* fliD (KQP88_15950): flagellar filament capping protein FliD [K02407]
* fliS (KQP88_24975): flagellar export chaperone FliS [K02422]
* fliS (KQP88_15945): flagellar export chaperone FliS [K02422]
* KQP88_15940: flagellar protein FliT [K02423]
* motA (KQP88_24995): flagellar motor stator protein MotA [K02556]
* KQP88_25045: MotA/TolQ/ExbB proton channel family protein [K02556]
* motA (KQP88_02690): flagellar motor stator protein MotA [K02556]
* KQP88_15790: flagellar motor protein [K02556]
* motB (KQP88_25000): flagellar motor protein MotB [K02557]
* KQP88_25050: OmpA family protein [K02557]
* motB (KQP88_02695): flagellar motor protein MotB [K02557]
* motD (KQP88_15785): flagellar motor protein MotD [K02557]
* flgM (KQP88_16080): flagellar biosynthesis anti-sigma factor FlgM [K02398]
* KQP88_24830: flagellar protein FlgN [K02399]
* KQP88_16085: flagellar protein FlgN [K02399]
* tcyJ (KQP88_01695): cystine ABC transporter substrate-binding protein [K02424]
* rpoD (KQP88_02975): RNA polymerase sigma factor RpoD [K03086]
* fleQ (KQP88_15935): transcriptional regulator FleQ [K10941]
* KQP88_24985: flagellar transcriptional regulator FlhD [K02403]
* flhC (KQP88_24990): flagellar transcriptional regulator FlhC [K02402]
* KQP88_20230: RNA polymerase factor sigma-54 [K03092]
* KQP88_15925: sigma-54 dependent transcriptional regulator [K10943]
* KQP88_25025: RNA polymerase sigma factor FliA [K02405]
* KQP88_15815: RNA polymerase sigma factor FliA [K02405]

The pathway described above: Flagellar assembly - Pseudomonas lijiangensis
KEGG pathway plij02040
Class: Cellular Processes > Cell motility

Related pathways
* Bacterial chemotaxis; Bacterial secretion system
